Generation of precursor metabolites and energy

Organism: Cajanus cajan
Source: Plant Reactome R-CCA-2961031; GO: generation of precursor metabolites and energy (GO:0006091)

Inferred computationally, by protein orthology, from the curated rice pathway; names of forms and residue numbers follow that pathway's proteins.

Parent pathway: Metabolism and regulation
Child pathways:
- Mitochondrial pyruvate metabolism
- TCA cycle (plant)

Members (sub-pathways included) (18): C.cajan_06627, C.cajan_06711, C.cajan_07942, C.cajan_10370, C.cajan_12467, C.cajan_12546, C.cajan_12675, C.cajan_12911, C.cajan_14181, C.cajan_14257, C.cajan_18462, C.cajan_20691, C.cajan_24178, C.cajan_25121, C.cajan_25857, C.cajan_29396, C.cajan_31734, C.cajan_37716